One subsystem of AGORA2 Clostridium paraputrificum ERR1022469, a genome-scale metabolic model of Clostridium paraputrificum ERR1022469, version 2.01: 8 reactions and 24 genes.

reaction | equation | compartment | EC | gene rule | PMID
4-amino-5-hydroxymethyl-2-methylpyrimidine synthetase | 5-amino-1-(5-phospho-D-ribosyl)imidazole + H2O → 4-Amino-5-hydroxymethyl-2-methylpyrimidine + glycolaldehyde + 0.5 O2 + phosphate | cytosol | - | ERR1022469.contigs.RAST.CDS.996 or ERR1022469.contigs.RAST.CDS.2750 | -
hydroxymethylpyrimidine kinase (ATP) | 4-Amino-5-hydroxymethyl-2-methylpyrimidine + ATP → 4-Amino-2-methyl-5-phosphomethylpyrimidine + ADP + H+ | cytosol | 2.7.1.49 | ERR1022469.contigs.RAST.CDS.5253 or ERR1022469.contigs.RAST.CDS.995 | -
phosphomethylpyrimidine kinase | 4-Amino-2-methyl-5-phosphomethylpyrimidine + ATP → 2-Methyl-4-amino-5-hydroxymethylpyrimidine diphosphate + ADP | cytosol | 2.7.4.7 | ERR1022469.contigs.RAST.CDS.995 or ERR1022469.contigs.RAST.CDS.5253 | -
thiamine-phosphate diphosphorylase | 2-Methyl-4-amino-5-hydroxymethylpyrimidine diphosphate + 4-Methyl-5-(2-phosphoethyl)-thiazole + H+ → Diphosphate + Thiamin monophosphate | cytosol | 2.5.1.3 | ERR1022469.contigs.RAST.CDS.5255 or ERR1022469.contigs.RAST.CDS.998 | -
4-amino-2-methyl-5-phosphomethylpyrimidine synthetase | 5-amino-1-(5-phospho-D-ribosyl)imidazole + H2O + NAD+ → 4-Amino-2-methyl-5-phosphomethylpyrimidine + 2 Formate + 3 H+ + NADH | cytosol | - | - | -
hydroxyethylthiazole kinase | 4-Methyl-5-(2-hydroxyethyl)-thiazole + ATP → 4-Methyl-5-(2-phosphoethyl)-thiazole + ADP + H+ | cytosol | 2.7.1.50 | ERR1022469.contigs.RAST.CDS.5254 or ERR1022469.contigs.RAST.CDS.997 | -
thiazole phosphate synthesis | ATP + L-cysteine + 1-deoxy-D-xylulose 5-phosphate + L-tyrosine → 4-Hydroxy-benzyl alcohol + 4-Methyl-5-(2-phosphoethyl)-thiazole + L-alanine + AMP + CO2 + H2O + H+ + Diphosphate | cytosol | - | unknown gene and (ERR1022469.contigs.RAST.CDS.4236 or ERR1022469.contigs.RAST.CDS.7425 or ERR1022469.contigs.RAST.CDS.2107 or ERR1022469.contigs.RAST.CDS.6397 or ERR1022469.contigs.RAST.CDS.5559 or ERR1022469.contigs.RAST.CDS.6979 or ERR1022469.contigs.RAST.CDS.2520 or ERR1022469.contigs.RAST.CDS.5728) and (ERR1022469.contigs.RAST.CDS.4067 or ERR1022469.contigs.RAST.CDS.3751) and (ERR1022469.contigs.RAST.CDS.3752 or ERR1022469.contigs.RAST.CDS.4066) and (ERR1022469.contigs.RAST.CDS.3753 or ERR1022469.contigs.RAST.CDS.4065) and unknown gene | -
Thiamin Pyrophosphokinase (Ec 2.7.6.2) | ATP + Thiamin → AMP + H+ + Thiamine diphosphate | cytosol | 2.7.6.2 | ERR1022469.contigs.RAST.CDS.5673 or ERR1022469.contigs.RAST.CDS.7366 | -

Subsystem: Thiamine metabolism